Organism: Solanum pennellii
Source: PlantRegMap
Method: promoter scan with the factor's binding motif, no further support

Genes with the motif in their promoter (1343):
Sopen00g001060, Sopen00g001910, Sopen00g002400, Sopen00g002570, Sopen00g004580, Sopen00g004890, Sopen00g005630, Sopen00g007300, Sopen00g008240, Sopen00g008560, Sopen00g013020, Sopen00g013820, Sopen01g001040, Sopen01g001100, Sopen01g001310, Sopen01g001360, Sopen01g001580, Sopen01g002150, Sopen01g002550, Sopen01g002730, Sopen01g002960, Sopen01g003000, Sopen01g003390, Sopen01g003500, Sopen01g003560,
Sopen01g003720, Sopen01g003870, Sopen01g003890, Sopen01g003970, Sopen01g004170, Sopen01g004700, Sopen01g005160, Sopen01g005290, Sopen01g005380, Sopen01g005570, Sopen01g005950, Sopen01g006310, Sopen01g006350, Sopen01g006460, Sopen01g006600, Sopen01g006940, Sopen01g009210, Sopen01g009220, Sopen01g009460, Sopen01g010390, Sopen01g010620, Sopen01g011950, Sopen01g012490, Sopen01g012510, Sopen01g013780,
Sopen01g014270, Sopen01g014680, Sopen01g014730, Sopen01g015960, Sopen01g016650, Sopen01g018600, Sopen01g019490, Sopen01g019540, Sopen01g020370, Sopen01g020390, Sopen01g021180, Sopen01g021430, Sopen01g022390, Sopen01g022510, Sopen01g023510, Sopen01g024180, Sopen01g025410, Sopen01g026340, Sopen01g026500, Sopen01g027890, Sopen01g028820, Sopen01g029070, Sopen01g029810, Sopen01g029820, Sopen01g029970,
Sopen01g030220, Sopen01g030380, Sopen01g030780, Sopen01g031360, Sopen01g032110, Sopen01g032280, Sopen01g032530, Sopen01g032640, Sopen01g032650, Sopen01g032890, Sopen01g032910, Sopen01g033240, Sopen01g033260, Sopen01g033340, Sopen01g033520, Sopen01g033880, Sopen01g033890, Sopen01g034210, Sopen01g034260, Sopen01g034340, Sopen01g035120, Sopen01g035390, Sopen01g036050, Sopen01g036160, Sopen01g036230,
Sopen01g036270, Sopen01g036280, Sopen01g036470, Sopen01g036980, Sopen01g037040, Sopen01g037620, Sopen01g037640, Sopen01g037920, Sopen01g038200, Sopen01g038530, Sopen01g038700, Sopen01g039060, Sopen01g039930, Sopen01g040240, Sopen01g040530, Sopen01g040600, Sopen01g040870, Sopen01g041050, Sopen01g041180, Sopen01g041390, Sopen01g041440, Sopen01g041450, Sopen01g041650, Sopen01g041960, Sopen01g042720,
Sopen01g042810, Sopen01g042920, Sopen01g043420, Sopen01g043440, Sopen01g043510, Sopen01g043520, Sopen01g043650, Sopen01g044340, Sopen01g044540, Sopen01g044920, Sopen01g044980, Sopen01g045130, Sopen01g045270, Sopen01g046670, Sopen01g046780, Sopen01g047000, Sopen01g047510, Sopen01g048190, Sopen01g048480, Sopen01g048540, Sopen01g048550, Sopen01g049080, Sopen01g049310, Sopen01g049360, Sopen01g049550,
Sopen01g049560, Sopen01g049640, Sopen01g050000, Sopen01g050360, Sopen01g050740, Sopen01g051580, Sopen01g051640, Sopen01g052220, Sopen01g052260, Sopen01g052320, Sopen01g052340, Sopen01g052680, Sopen01g053030, Sopen01g053120, Sopen01g053160, Sopen01g053530, Sopen01g053580, Sopen01g053900, Sopen01g053970, Sopen01g054160, Sopen02g001540, Sopen02g001780, Sopen02g001800, Sopen02g003420, Sopen02g003840,
Sopen02g006050, Sopen02g006300, Sopen02g006520, Sopen02g006630, Sopen02g008580, Sopen02g008900, Sopen02g009380, Sopen02g009440, Sopen02g009450, Sopen02g009730, Sopen02g009860, Sopen02g010350, Sopen02g011150, Sopen02g011460, Sopen02g011500, Sopen02g011810, Sopen02g011820, Sopen02g011950, Sopen02g012610, Sopen02g012690, Sopen02g012850, Sopen02g013820, Sopen02g013890, Sopen02g014270, Sopen02g014370,
Sopen02g015240, Sopen02g015430, Sopen02g015450, Sopen02g015580, Sopen02g015610, Sopen02g015800, Sopen02g015820, Sopen02g016000, Sopen02g016080, Sopen02g016110, Sopen02g016320, Sopen02g017240, Sopen02g017300, Sopen02g017370, Sopen02g018540, Sopen02g018780, Sopen02g019040, Sopen02g019060, Sopen02g019130, Sopen02g019170, Sopen02g019320, Sopen02g019680, Sopen02g020380, Sopen02g021160, Sopen02g021480,
Sopen02g021520, Sopen02g021690, Sopen02g021720, Sopen02g021800, Sopen02g021960, Sopen02g022020, Sopen02g022100, Sopen02g022160, Sopen02g022290, Sopen02g023090, Sopen02g023130, Sopen02g023250, Sopen02g023530, Sopen02g023640, Sopen02g024040, Sopen02g024690, Sopen02g024790, Sopen02g025280, Sopen02g025300, Sopen02g025780, Sopen02g025930, Sopen02g026160, Sopen02g026220, Sopen02g026330, Sopen02g026460,
Sopen02g026550, Sopen02g026840, Sopen02g026870, Sopen02g027170, Sopen02g027730, Sopen02g028100, Sopen02g028260, Sopen02g028630, Sopen02g028820, Sopen02g028830, Sopen02g029590, Sopen02g029720, Sopen02g029730, Sopen02g029740, Sopen02g029860, Sopen02g030320, Sopen02g030670, Sopen02g030860, Sopen02g031400, Sopen02g031780, Sopen02g031800, Sopen02g032290, Sopen02g032510, Sopen02g032550, Sopen02g032820,
Sopen02g033360, Sopen02g033750, Sopen02g034020, Sopen02g034050, Sopen02g034100, Sopen02g034150, Sopen02g034460, Sopen02g034870, Sopen02g035090, Sopen02g035260, Sopen02g035300, Sopen02g035560, Sopen02g037050, Sopen02g037120, Sopen02g037370, Sopen02g037470, Sopen02g037640, Sopen02g037930, Sopen02g038010, Sopen02g038670, Sopen02g038720, Sopen02g038880, Sopen02g038950, Sopen02g039120, Sopen02g039200,
Sopen03g001030, Sopen03g001090, Sopen03g001330, Sopen03g001790, Sopen03g001860, Sopen03g002180, Sopen03g002230, Sopen03g002240, Sopen03g002380, Sopen03g002410, Sopen03g002490, Sopen03g002880, Sopen03g002890, Sopen03g003080, Sopen03g003180, Sopen03g003260, Sopen03g003270, Sopen03g003490, Sopen03g004250, Sopen03g004390, Sopen03g004840, Sopen03g005320, Sopen03g005400, Sopen03g005430, Sopen03g005750,
Sopen03g005940, Sopen03g006050, Sopen03g006100, Sopen03g006370, Sopen03g006380, Sopen03g006760, Sopen03g006820, Sopen03g007720, Sopen03g007800, Sopen03g008350, Sopen03g008910, Sopen03g009460, Sopen03g009640, Sopen03g009900, Sopen03g010030, Sopen03g010230, Sopen03g010550, Sopen03g011400, Sopen03g012020, Sopen03g012080, Sopen03g013660, Sopen03g014350, Sopen03g014390, Sopen03g015430, Sopen03g016370,
Sopen03g016680, Sopen03g018100, Sopen03g018230, Sopen03g018240, Sopen03g019330, Sopen03g020390, Sopen03g020490, Sopen03g020600, Sopen03g020870, Sopen03g020950, Sopen03g021200, Sopen03g021380, Sopen03g021660, Sopen03g021700, Sopen03g022380, Sopen03g022480, Sopen03g022620, Sopen03g022840, Sopen03g022890, Sopen03g023000, Sopen03g023470, Sopen03g023680, Sopen03g024120, Sopen03g024410, Sopen03g024550,
Sopen03g025180, Sopen03g025400, Sopen03g025660, Sopen03g026430, Sopen03g026460, Sopen03g026470, Sopen03g027030, Sopen03g027060, Sopen03g027440, Sopen03g027520, Sopen03g027790, Sopen03g028380, Sopen03g028620, Sopen03g029200, Sopen03g030550, Sopen03g030630, Sopen03g030970, Sopen03g031100, Sopen03g031540, Sopen03g031710, Sopen03g031920, Sopen03g031980, Sopen03g031990, Sopen03g032560, Sopen03g032680,
Sopen03g032720, Sopen03g033590, Sopen03g034620, Sopen03g034800, Sopen03g035240, Sopen03g035340, Sopen03g035510, Sopen03g035820, Sopen03g036070, Sopen03g036130, Sopen03g037070, Sopen03g037170, Sopen03g037490, Sopen03g037540, Sopen03g038020, Sopen03g038100, Sopen03g038240, Sopen03g038850, Sopen03g039360, Sopen03g039660, Sopen03g039680, Sopen03g039820, Sopen03g039900, Sopen03g040090, Sopen03g040430,
Sopen03g040580, Sopen03g040600, Sopen03g040760, Sopen03g040800, Sopen03g040950, Sopen04g001090, Sopen04g001480, Sopen04g001590, Sopen04g002550, Sopen04g002690, Sopen04g002860, Sopen04g003240, Sopen04g003560, Sopen04g003640, Sopen04g003900, Sopen04g004070, Sopen04g004490, Sopen04g004750, Sopen04g004900, Sopen04g005220, Sopen04g005400, Sopen04g005460, Sopen04g005560, Sopen04g005580, Sopen04g005610,
Sopen04g005870, Sopen04g006260, Sopen04g006610, Sopen04g006960, Sopen04g007020, Sopen04g007180, Sopen04g007280, Sopen04g007420, Sopen04g007480, Sopen04g007540, Sopen04g007950, Sopen04g008520, Sopen04g008650, Sopen04g009510, Sopen04g010100, Sopen04g010140, Sopen04g010560, Sopen04g010830, Sopen04g010890, Sopen04g011260, Sopen04g011300, Sopen04g011350, Sopen04g011440, Sopen04g012340, Sopen04g012490,
Sopen04g012820, Sopen04g012930, Sopen04g013320, Sopen04g014860, Sopen04g016200, Sopen04g016220, Sopen04g016250, Sopen04g016340, Sopen04g016370, Sopen04g016380, Sopen04g017100, Sopen04g017280, Sopen04g017890, Sopen04g020180, Sopen04g020730, Sopen04g021020, Sopen04g021040, Sopen04g021920, Sopen04g022920, Sopen04g022970, Sopen04g023000, Sopen04g023540, Sopen04g023990, Sopen04g024350, Sopen04g024700,
Sopen04g025050, Sopen04g025800, Sopen04g026700, Sopen04g026870, Sopen04g026880, Sopen04g026890, Sopen04g027540, Sopen04g027780, Sopen04g027790, Sopen04g028040, Sopen04g028140, Sopen04g028170, Sopen04g028180, Sopen04g028350, Sopen04g028560, Sopen04g028890, Sopen04g028990, Sopen04g029050, Sopen04g029060, Sopen04g029480, Sopen04g029540, Sopen04g029910, Sopen04g029930, Sopen04g030170, Sopen04g030250,
Sopen04g030340, Sopen04g030720, Sopen04g030820, Sopen04g030870, Sopen04g031160, Sopen04g031440, Sopen04g031530, Sopen04g031970, Sopen04g031990, Sopen04g032550, Sopen04g033100, Sopen04g033290, Sopen04g033530, Sopen04g033630, Sopen04g033780, Sopen04g033820, Sopen04g033960, Sopen04g033990, Sopen04g034280, Sopen04g034360, Sopen04g034640, Sopen04g034790, Sopen04g034800, Sopen04g034850, Sopen04g034990,
Sopen04g035020, Sopen04g035830, Sopen04g035980, Sopen04g036280, Sopen04g036330, Sopen05g001130, Sopen05g001790, Sopen05g001910, Sopen05g002710, Sopen05g003020, Sopen05g003180, Sopen05g003460, Sopen05g003470, Sopen05g004040, Sopen05g004350, Sopen05g004410, Sopen05g004980, Sopen05g005440, Sopen05g005520, Sopen05g005650, Sopen05g005900, Sopen05g005980, Sopen05g006000, Sopen05g006090, Sopen05g006760,
Sopen05g006880, Sopen05g007430, Sopen05g007440, Sopen05g007510, Sopen05g007610, Sopen05g008220, Sopen05g009070, Sopen05g009500, Sopen05g009570, Sopen05g009610, Sopen05g009870, Sopen05g010950, Sopen05g011220, Sopen05g011230, Sopen05g011500, Sopen05g011580, Sopen05g012450, Sopen05g013180, Sopen05g013440, Sopen05g014050, Sopen05g014990, Sopen05g015710, Sopen05g015740, Sopen05g015820, Sopen05g017360,
Sopen05g017670, Sopen05g018230, Sopen05g018480, Sopen05g018630, Sopen05g018850, Sopen05g018870, Sopen05g018920, Sopen05g020610, Sopen05g020760, Sopen05g020850, Sopen05g021300, Sopen05g021530, Sopen05g023010, Sopen05g023230, Sopen05g023660, Sopen05g023740, Sopen05g025110, Sopen05g025560, Sopen05g026250, Sopen05g026280, Sopen05g026730, Sopen05g026740, Sopen05g026950, Sopen05g027350, Sopen05g027820,
Sopen05g028090, Sopen05g028130, Sopen05g028330, Sopen05g029100, Sopen05g029110, Sopen05g029220, Sopen05g029670, Sopen05g029850, Sopen05g030160, Sopen05g030200, Sopen05g030640, Sopen05g030680, Sopen05g031140, Sopen05g031190, Sopen05g031230, Sopen05g031280, Sopen05g031340, Sopen05g031900, Sopen05g032010, Sopen05g032060, Sopen05g032210, Sopen05g032430, Sopen05g032790, Sopen05g032980, Sopen05g033470,
Sopen05g034280, Sopen05g034290, Sopen05g034400, Sopen05g034440, Sopen05g034720, Sopen05g034920, Sopen06g001140, Sopen06g001230, Sopen06g001530, Sopen06g001640, Sopen06g002790, Sopen06g002900, Sopen06g003130, Sopen06g003600, Sopen06g003620, Sopen06g003850, Sopen06g003930, Sopen06g004060, Sopen06g004280, Sopen06g006030, Sopen06g006090, Sopen06g006160, Sopen06g006570, Sopen06g006580, Sopen06g006740,
Sopen06g010030, Sopen06g010550, Sopen06g010750, Sopen06g011000, Sopen06g011290, Sopen06g011300, Sopen06g011380, Sopen06g011860, Sopen06g012020, Sopen06g012060, Sopen06g012070, Sopen06g012130, Sopen06g012460, Sopen06g012490, Sopen06g012830, Sopen06g013900, Sopen06g013980, Sopen06g014210, Sopen06g014820, Sopen06g014930, Sopen06g015280, Sopen06g015670, Sopen06g015680, Sopen06g015690, Sopen06g015700,
Sopen06g016020, Sopen06g016260, Sopen06g016410, Sopen06g016840, Sopen06g017400, Sopen06g017610, Sopen06g017690, Sopen06g018180, Sopen06g018190, Sopen06g018400, Sopen06g018650, Sopen06g018670, Sopen06g018900, Sopen06g019330, Sopen06g019590, Sopen06g019750, Sopen06g019790, Sopen06g019860, Sopen06g020160, Sopen06g020820, Sopen06g020830, Sopen06g021020, Sopen06g021110, Sopen06g021360, Sopen06g022000,
Sopen06g022410, Sopen06g022480, Sopen06g022530, Sopen06g022700, Sopen06g022920, Sopen06g023230, Sopen06g023390, Sopen06g024070, Sopen06g024140, Sopen06g024360, Sopen06g024810, Sopen06g025190, Sopen06g025950, Sopen06g026020, Sopen06g026310, Sopen06g026540, Sopen06g026570, Sopen06g027750, Sopen06g027850, Sopen06g027880, Sopen06g027960, Sopen06g027970, Sopen06g028280, Sopen06g028780, Sopen06g028860,
Sopen06g029060, Sopen06g029910, Sopen06g029960, Sopen06g029970, Sopen06g030240, Sopen06g030300, Sopen06g030490, Sopen06g030640, Sopen06g030870, Sopen06g031100, Sopen06g031320, Sopen06g031560, Sopen06g032030, Sopen06g032040, Sopen06g032050, Sopen06g032120, Sopen06g032240, Sopen06g032350, Sopen06g032370, Sopen06g033250, Sopen06g033270, Sopen06g033360, Sopen06g033450, Sopen06g033510, Sopen06g034560,
Sopen06g034620, Sopen06g034910, Sopen06g035170, Sopen06g035740, Sopen07g001280, Sopen07g002280, Sopen07g002970, Sopen07g003010, Sopen07g003130, Sopen07g003350, Sopen07g003490, Sopen07g003640, Sopen07g003650, Sopen07g004100, Sopen07g004260, Sopen07g004300, Sopen07g004840, Sopen07g004890, Sopen07g004960, Sopen07g005060, Sopen07g006020, Sopen07g008680, Sopen07g008860, Sopen07g008880, Sopen07g010410,
Sopen07g011500, Sopen07g011830, Sopen07g013840, Sopen07g014560, Sopen07g018260, Sopen07g018310, Sopen07g019260, Sopen07g019510, Sopen07g019770, Sopen07g019960, Sopen07g020110, Sopen07g020150, Sopen07g020610, Sopen07g021310, Sopen07g022480, Sopen07g022900, Sopen07g023490, Sopen07g023690, Sopen07g024090, Sopen07g024260, Sopen07g024370, Sopen07g024700, Sopen07g024930, Sopen07g025140, Sopen07g025390,
Sopen07g025640, Sopen07g025710, Sopen07g025920, Sopen07g026120, Sopen07g026240, Sopen07g026390, Sopen07g026770, Sopen07g027090, Sopen07g027210, Sopen07g027540, Sopen07g027580, Sopen07g027990, Sopen07g028220, Sopen07g029020, Sopen07g029150, Sopen07g029240, Sopen07g029640, Sopen07g030110, Sopen07g030420, Sopen07g030520, Sopen07g030800, Sopen07g030890, Sopen07g031020, Sopen07g031030, Sopen07g031220,
Sopen07g031370, Sopen07g031530, Sopen07g031790, Sopen07g031800, Sopen07g032070, Sopen07g032170, Sopen07g032640, Sopen07g032740, Sopen07g032940, Sopen07g033000, Sopen07g033040, Sopen07g033380, Sopen07g033610, Sopen07g033620, Sopen07g034410, Sopen07g034630, Sopen07g034660, Sopen08g001330, Sopen08g001830, Sopen08g002060, Sopen08g002260, Sopen08g002980, Sopen08g003110, Sopen08g003740, Sopen08g003770,
Sopen08g003850, Sopen08g003920, Sopen08g004040, Sopen08g004150, Sopen08g004250, Sopen08g004750, Sopen08g004870, Sopen08g005010, Sopen08g005020, Sopen08g005720, Sopen08g005940, Sopen08g006430, Sopen08g006830, Sopen08g006990, Sopen08g007870, Sopen08g008680, Sopen08g008760, Sopen08g008900, Sopen08g009540, Sopen08g010250, Sopen08g010720, Sopen08g011620, Sopen08g011710, Sopen08g012360, Sopen08g012490,
Sopen08g013070, Sopen08g014090, Sopen08g014240, Sopen08g015360, Sopen08g015970, Sopen08g016050, Sopen08g016210, Sopen08g016440, Sopen08g016470, Sopen08g016770, Sopen08g017190, Sopen08g017430, Sopen08g017630, Sopen08g017900, Sopen08g018610, Sopen08g018630, Sopen08g018700, Sopen08g018820, Sopen08g021150, Sopen08g021190, Sopen08g021560, Sopen08g021840, Sopen08g022300, Sopen08g022750, Sopen08g022780,
Sopen08g023270, Sopen08g023540, Sopen08g023670, Sopen08g023880, Sopen08g023910, Sopen08g023940, Sopen08g024110, Sopen08g024500, Sopen08g024670, Sopen08g025330, Sopen08g025840, Sopen08g026110, Sopen08g026640, Sopen08g026820, Sopen08g027100, Sopen08g027780, Sopen08g028150, Sopen08g028360, Sopen08g028440, Sopen08g028500, Sopen08g029040, Sopen08g029300, Sopen08g029440, Sopen08g029460, Sopen08g029660,
Sopen08g029850, Sopen08g030010, Sopen08g030130, Sopen08g030180, Sopen08g030540, Sopen08g030550, Sopen08g031020, Sopen08g031160, Sopen08g031450, Sopen09g001130, Sopen09g001230, Sopen09g001290, Sopen09g002590, Sopen09g002810, Sopen09g003450, Sopen09g003510, Sopen09g003600, Sopen09g003660, Sopen09g004420, Sopen09g004610, Sopen09g004670, Sopen09g005210, Sopen09g005250, Sopen09g005830, Sopen09g005920,
Sopen09g006190, Sopen09g006460, Sopen09g006690, Sopen09g007030, Sopen09g007270, Sopen09g007410, Sopen09g007470, Sopen09g007630, Sopen09g007930, Sopen09g008560, Sopen09g008830, Sopen09g009200, Sopen09g009530, Sopen09g010460, Sopen09g011260, Sopen09g011570, Sopen09g011760, Sopen09g012160, Sopen09g013930, Sopen09g015220, Sopen09g016190, Sopen09g016610, Sopen09g016620, Sopen09g020320, Sopen09g021190,
Sopen09g021810, Sopen09g022000, Sopen09g022900, Sopen09g023310, Sopen09g023680, Sopen09g023750, Sopen09g024260, Sopen09g024350, Sopen09g024800, Sopen09g024850, Sopen09g025800, Sopen09g025870, Sopen09g027300, Sopen09g027520, Sopen09g027620, Sopen09g027840, Sopen09g028880, Sopen09g028970, Sopen09g029070, Sopen09g029090, Sopen09g029160, Sopen09g029320, Sopen09g029540, Sopen09g029880, Sopen09g030290,
Sopen09g030320, Sopen09g030370, Sopen09g031170, Sopen09g031440, Sopen09g031500, Sopen09g031550, Sopen09g031600, Sopen09g031810, Sopen09g032770, Sopen09g032780, Sopen09g032990, Sopen09g033260, Sopen09g033330, Sopen09g033560, Sopen09g034100, Sopen09g034290, Sopen09g034650, Sopen09g034720, Sopen09g034890, Sopen09g035660, Sopen09g035790, Sopen09g036040, Sopen09g036080, Sopen09g036440, Sopen10g001180,
Sopen10g001240, Sopen10g001390, Sopen10g002310, Sopen10g002390, Sopen10g002760, Sopen10g003150, Sopen10g004120, Sopen10g004340, Sopen10g004430, Sopen10g004510, Sopen10g004660, Sopen10g005040, Sopen10g005200, Sopen10g005520, Sopen10g005700, Sopen10g005870, Sopen10g005880, Sopen10g006000, Sopen10g006100, Sopen10g006520, Sopen10g006580, Sopen10g006800, Sopen10g007540, Sopen10g008260, Sopen10g008350,
Sopen10g009090, Sopen10g009200, Sopen10g009280, Sopen10g009340, Sopen10g010070, Sopen10g010740, Sopen10g010750, Sopen10g012190, Sopen10g012380, Sopen10g012510, Sopen10g012850, Sopen10g013200, Sopen10g013920, Sopen10g014950, Sopen10g015020, Sopen10g015880, Sopen10g017200, Sopen10g017650, Sopen10g017660, Sopen10g018310, Sopen10g019210, Sopen10g019400, Sopen10g020870, Sopen10g020910, Sopen10g021280,
Sopen10g021790, Sopen10g022850, Sopen10g022980, Sopen10g023630, Sopen10g024450, Sopen10g024460, Sopen10g024550, Sopen10g024650, Sopen10g024710, Sopen10g024860, Sopen10g025290, Sopen10g025410, Sopen10g026010, Sopen10g026580, Sopen10g027050, Sopen10g027110, Sopen10g027170, Sopen10g027200, Sopen10g027460, Sopen10g027650, Sopen10g027740, Sopen10g028620, Sopen10g028640, Sopen10g028740, Sopen10g028760,
Sopen10g028960, Sopen10g029000, Sopen10g029080, Sopen10g029100, Sopen10g029180, Sopen10g029430, Sopen10g029670, Sopen10g030630, Sopen10g030760, Sopen10g031010, Sopen10g031470, Sopen10g031610, Sopen10g031620, Sopen10g031880, Sopen10g031930, Sopen10g031980, Sopen10g032150, Sopen10g032570, Sopen10g032630, Sopen10g032640, Sopen10g033140, Sopen10g033150, Sopen10g033340, Sopen10g033510, Sopen10g033920,
Sopen10g034040, Sopen10g034280, Sopen10g034620, Sopen10g035230, Sopen10g035510, Sopen10g035660, Sopen10g035860, Sopen11g001160, Sopen11g001360, Sopen11g001460, Sopen11g001650, Sopen11g001660, Sopen11g002000, Sopen11g002290, Sopen11g002440, Sopen11g002620, Sopen11g002770, Sopen11g003120, Sopen11g003190, Sopen11g003740, Sopen11g004040, Sopen11g004240, Sopen11g004400, Sopen11g004860, Sopen11g005240,
Sopen11g005270, Sopen11g005750, Sopen11g005940, Sopen11g006010, Sopen11g006310, Sopen11g006320, Sopen11g006350, Sopen11g007160, Sopen11g007500, Sopen11g008090, Sopen11g008210, Sopen11g008820, Sopen11g009020, Sopen11g009140, Sopen11g009620, Sopen11g009830, Sopen11g010530, Sopen11g010720, Sopen11g011270, Sopen11g011640, Sopen11g012650, Sopen11g013240, Sopen11g013570, Sopen11g013760, Sopen11g013840,
Sopen11g014280, Sopen11g014290, Sopen11g014590, Sopen11g014770, Sopen11g016140, Sopen11g016900, Sopen11g017340, Sopen11g017380, Sopen11g017450, Sopen11g017680, Sopen11g018330, Sopen11g018790, Sopen11g020380, Sopen11g020390, Sopen11g020720, Sopen11g020750, Sopen11g021290, Sopen11g021360, Sopen11g021940, Sopen11g022180, Sopen11g022220, Sopen11g022270, Sopen11g022810, Sopen11g022920, Sopen11g024260,
Sopen11g024410, Sopen11g024480, Sopen11g024910, Sopen11g025010, Sopen11g025220, Sopen11g025370, Sopen11g025550, Sopen11g025960, Sopen11g026290, Sopen11g026570, Sopen11g026940, Sopen11g027680, Sopen11g027800, Sopen11g028850, Sopen11g028860, Sopen11g029150, Sopen11g029310, Sopen11g029980, Sopen11g030000, Sopen11g030230, Sopen11g030500, Sopen11g030510, Sopen11g030700, Sopen12g001590, Sopen12g001780,
Sopen12g002000, Sopen12g002240, Sopen12g002440, Sopen12g003170, Sopen12g003180, Sopen12g003760, Sopen12g003830, Sopen12g003880, Sopen12g005120, Sopen12g005210, Sopen12g005290, Sopen12g005570, Sopen12g005720, Sopen12g005790, Sopen12g005830, Sopen12g005870, Sopen12g006220, Sopen12g006700, Sopen12g006880, Sopen12g006990, Sopen12g007080, Sopen12g007110, Sopen12g007340, Sopen12g007440, Sopen12g007470,
Sopen12g007590, Sopen12g007750, Sopen12g007800, Sopen12g007910, Sopen12g008050, Sopen12g008070, Sopen12g009840, Sopen12g009940, Sopen12g011080, Sopen12g011090, Sopen12g011160, Sopen12g011330, Sopen12g011930, Sopen12g013010, Sopen12g013230, Sopen12g013740, Sopen12g014720, Sopen12g015370, Sopen12g016290, Sopen12g016420, Sopen12g016660, Sopen12g016820, Sopen12g017030, Sopen12g017910, Sopen12g018880,
Sopen12g019190, Sopen12g019220, Sopen12g020760, Sopen12g021670, Sopen12g022170, Sopen12g022180, Sopen12g022190, Sopen12g022450, Sopen12g022650, Sopen12g023270, Sopen12g023520, Sopen12g024410, Sopen12g024730, Sopen12g025290, Sopen12g025460, Sopen12g025500, Sopen12g026740, Sopen12g026780, Sopen12g026910, Sopen12g027730, Sopen12g027810, Sopen12g028730, Sopen12g028770, Sopen12g028990, Sopen12g029120,
Sopen12g029720, Sopen12g029770, Sopen12g029990, Sopen12g030010, Sopen12g030100, Sopen12g030190, Sopen12g030430, Sopen12g030450, Sopen12g030720, Sopen12g030790, Sopen12g031070, Sopen12g031620, Sopen12g031910, Sopen12g032480, Sopen12g032520, Sopen12g033790, Sopen12g034580, Sopen12g034750

Regulon: Sopen03g028770 targets
